A KEGG organism pathway
Organism: Candidatus Hydrogenosomobacter endosymbioticus (Prokaryotes > Bacteria > Alphaproteobacteria > Hydrogenosomobacter)
Genes are placed on KEGG's reference pathway by orthology. The organism may not use every step.

Genes
nth (HYD_5910): endonuclease III [K10773; EC 3.2.2.-, 4.2.99.18]
HYD_2050: hypothetical protein [K21929; EC 3.2.2.27]
HYD_4520: exodeoxyribonuclease III [K01142; EC 3.1.11.2]
HYD_5130: single-stranded-DNA-specific exonuclease RecJ [K07462; EC 3.1.-.-]
ligA (HYD_3570): DNA ligase [K01972; EC 6.5.1.2]

Name of this pathway: Base excision repair - Candidatus Hydrogenosomobacter endosymbioticus
KEGG pathway hec03410
Class: Genetic Information Processing > Replication and repair

Base excision repair (BER) is the predominant DNA damage repair pathway for the processing of small base lesions, derived from oxidation and alkylation damages. BER is normally defined as DNA repair initiated by lesion-specific DNA glycosylases and completed by either of the two sub-pathways: short-patch BER where only one nucleotide is replaced and long-patch BER where 2-13 nucleotides are replaced. Each sub-pathway of BER relies on the formation of protein complexes that assemble at the site of the DNA lesion and facilitate repair in a coordinated fashion. This process of complex formation appears to provide an increase in specificity and efficiency to the BER pathway, thereby facilitating the maintenance of genome integrity by preventing the accumulation of highly toxic repair intermediates.
